lipid-dependent phytate biosynthesis I (via Ins(1,4,5)P3)

Organism: Zea mays
Source: CornCyc table of 20230103 (computationally predicted pathway/genome database)

Reaction steps:
1. D-myo-inositol (1,4,5)-trisphosphate + ATP => H+ + D-myo-inositol (1,4,5,6)-tetrakisphosphate + ADP (EC 2.7.1.151; 2.7.1.151-RXN)
   enzyme: inositol-polyphosphate multikinase, encoded by Zm00001eb049690, Zm00001eb076370, Zm00001eb221960, Zm00001eb242280, Zm00001eb277740, Zm00001eb277760, Zm00001eb283920, Zm00001eb287040, Zm00001eb337080, Zm00001eb396850
2. D-myo-inositol (1,4,5,6)-tetrakisphosphate + ATP => H+ + D-myo-inositol 1,3,4,5,6-pentakisphosphate + ADP (EC 2.7.1.151; RXN-7162)
   enzyme: inositol-polyphosphate multikinase, encoded by Zm00001eb049690, Zm00001eb076370, Zm00001eb221960, Zm00001eb242280, Zm00001eb277740, Zm00001eb277760, Zm00001eb283920, Zm00001eb287040, Zm00001eb337080, Zm00001eb396850
3. ATP + D-myo-inositol 1,3,4,5,6-pentakisphosphate => ADP + phytate + H+ (EC 2.7.1.158; RXN-7163)
   enzyme: inositol-1,3,4,5,6-pentakisphosphate 2-kinase, encoded by Zm00001eb067500, Zm00001eb432760
4. D-myo-inositol (1,4,5,6)-tetrakisphosphate + ATP => H+ + D-myo-inositol (1,2,4,5,6)-pentakisphosphate + ADP (EC 2.7.1; RXN-7182)
   no enzyme is linked to this step in the database
   follows step 1

Genes (12): Zm00001eb049690, Zm00001eb076370, Zm00001eb221960, Zm00001eb242280, Zm00001eb277740, Zm00001eb277760, Zm00001eb283920, Zm00001eb287040, Zm00001eb337080, Zm00001eb396850, Zm00001eb067500, Zm00001eb432760

Identifier: PWY-4541
Synonyms: lipid-dependent phytic acid biosynthesis I (via Ins(1,4,5)P3); lipid-dependent InsP6 biosynthesis I (via Ins(1,4,5)P3)
Pathway class: Cyclitol Degradation; Cyclitols Biosynthesis
Linked pathways: D-myo-inositol 1,3,4,5,6-pentakisphosphate -> lipid-dependent phytate biosynthesis II (via Ins(1,3,4)P3); D-myo-inositol (1,4,5)-trisphosphate -> phospholipases

Summary (from the reference record of this pathway):
General Information: Phytate (phytic acid) is the most abundant myo-inositol phosphate (hexakisphosphate) in plant cells. Phytate serves as a storage form of myo-inositol, phosphate and mineral nutrients for utilization during seed germination and seedling growth. It is deposited within single-membrane storage organelles referred to as protein bodies and is usually present as mixed complexes with minerals (K+, Mg2+, Ca2+, Fe2+, Zn2+) known as phytin [PMID 11590064, 8744268]. Up to 80% of the total seed phosphorus is stored in phytin [PMID 15700415]. Although phytate is found in large quantities in seeds, it is also present in other plant tissues and organs such as pollen, roots, tuber and turions (for review see [PMID 14568069]). The potential of phytate to form very stable complexes with mineral and proteins confers upon this molecule its notorious antinutritional properties. Humans and monogastric animals lack the hydrolytic phytases in their digestive tract. Therefore, the high concentrations of phytate in food grains and its ability to chelate mineral cations compromise mineral absorption. Undigested phytate in animal waste also contributes to eutrophication and environmental phosphorus pollution [PMID 11590064, 11906835]. Currently, little is known of the biosynthesis of phytate. There appears to be several routes of synthesis: a lipid-dependent route which uses Ins(1,4,5)P3 produced from phosphatidylinositol 4,5-biphosphate hydrolysis by phospholipase C (see phospholipases), and a lipid-independent route relying on the phosphorylation of myo-inositol or Ins(3)P. This Pathway in Plants: In this pathway, phytate is obtained from the successive phosphorylation of Ins(1,4,5)P3. This latter compound is released from PtdIns(4,5)P2 (phosphatidylinositol 4,5-biphosphate) by the action of a specific phospholipase C. The following phosphorylation steps are catalyzed by two enzymes: an Ins(1,4,5)P3 3-/5-/6-kinase, which in Arabidopsis thaliana is encoded by two genes, AtIPK2α andAtIPK2β; and an inositol polyphosphate 2-kinase, encoded by the Arabidopsis AtIPK1 gene. All of these proteins can catalyze the conversion of several inositol phosphates.
